Organism: Cardamine hirsuta
Source: MapMan bin assignment (PLAZA 5.0)

V-type ATPase complex (32):
CARHR005290, CARHR013160, CARHR020400, CARHR020750, CARHR040070, CARHR046730, CARHR069560, CARHR072490, CARHR075580, CARHR082860, CARHR106740, CARHR112310, CARHR112320, CARHR121530, CARHR125350, CARHR144400, CARHR151620, CARHR151640, CARHR169110, CARHR231100, CARHR233460, CARHR234330, CARHR240460, CARHR242660, CARHR242670,
CARHR243020, CARHR247670, CARHR247840, CARHR250910, CARHR255420, CARHR268660, CARHR294240

P-type ATPase superfamily (51):
CARHR007620, CARHR010230, CARHR010570, CARHR013590, CARHR016830, CARHR017850, CARHR018100, CARHR025770, CARHR027290, CARHR044640, CARHR045990, CARHR047910, CARHR053270, CARHR061520, CARHR065620, CARHR073110, CARHR073860, CARHR087260, CARHR088710, CARHR097050, CARHR098860, CARHR104060, CARHR109500, CARHR109620, CARHR117520,
CARHR136690, CARHR146590, CARHR149380, CARHR153650, CARHR156670, CARHR167520, CARHR170650, CARHR175650, CARHR178080, CARHR178990, CARHR189920, CARHR190170, CARHR191600, CARHR208330, CARHR237800, CARHR238020, CARHR238090, CARHR245650, CARHR246020, CARHR249430, CARHR254640, CARHR270880, CARHR271150, CARHR276470, CARHR291590,
CARHR292810

ABC superfamily (91):
CARHR003460, CARHR053210, CARHR162080, CARHR001850, CARHR199860, CARHR134350, CARHR143180, CARHR165130, CARHR123160, CARHR224820, CARHR063840, CARHR292580, CARHR031070, CARHR046030, CARHR142370, CARHR206670, CARHR029790, CARHR087690, CARHR130680, CARHR151000, CARHR156460, CARHR232880, CARHR097150, CARHR010860, CARHR091550,
CARHR165110, CARHR132310, CARHR132240, CARHR265800, CARHR136790, CARHR041630, CARHR274420, CARHR275500, CARHR156430, CARHR087670, CARHR151870, CARHR263390, CARHR029800, CARHR143840, CARHR043500, CARHR128780, CARHR087680, CARHR043600, CARHR134140, CARHR131390, CARHR156420, CARHR193540, CARHR015730, CARHR272070, CARHR165300,
CARHR236410, CARHR018450, CARHR146610, CARHR096920, CARHR292620, CARHR016070, CARHR104790, CARHR170470, CARHR029780, CARHR292570, CARHR209340, CARHR233200, CARHR275490, CARHR233470, CARHR235090, CARHR163380, CARHR172490, CARHR104090, CARHR003470, CARHR163410, CARHR156410, CARHR246850, CARHR087810, CARHR120780, CARHR064780,
CARHR221940, CARHR131490, CARHR027370, CARHR027460, CARHR156470, CARHR169540, CARHR041660, CARHR222130, CARHR046020, CARHR221950, CARHR156450, CARHR119070, CARHR172970, CARHR165120, CARHR156440, CARHR165160

VHP PPase family (4):
CARHR016180, CARHR017240, CARHR072520, CARHR073960

MapMan bin: Solute transport > primary active transport
Identifier: 24.1
Parent bin: Solute transport
Child terms with annotated genes: Solute transport > primary active transport > V-type ATPase complex (32); Solute transport > primary active transport > P-type ATPase superfamily (51); Solute transport > primary active transport > ABC superfamily (91); Solute transport > primary active transport > VHP PPase family (4)
